A pathway in Mus musculus.

Steps of the pathway (the order is not curated; it follows the arrows of the diagram):
1. L-Tryptophan leads to Serotonin (this step inhibits Tph2)
2. Serotonin binds Slc6a4
3. Slc6a4 -- Scamp2
4. Slc6a4 -- Stx1a
5. Slc6a4 -- Itgb3 (PMID 18317590)
6. Slc6a4 -- Ppp2cb
7. Citalopram inhibits Slc6a4
8. Nos1 -- Slc6a4 (PMID 17452640)
9. Il1b binds Il1r1
10. Tgfb1i1 -- Slc6a4 (PMID 16803896)

Also drawn, without a connecting line: Maoa

Gene products (11): Scamp2, Tgfb1i1, Slc6a4, Itgb3, Il1b, Ppp2cb, Stx1a, Maoa, Nos1, Tph2, Il1r1

Small molecules: Serotonin (HMDB0000259), L-Tryptophan (HMDB0000929), Citalopram (HMDB0005038)

This is the pathway: Serotonin transporter activity
Organism: Mus musculus. WikiPathways WP1455.
This pathway was inferred from Homo sapiens pathway WP1455.gpml (WP1455_r126351) with a 100.0% conversion rate.
Classified as: serotonin signaling pathway; neuron

Serotonin is a monoamine neurotransmitter. Biochemically derived from tryptophan, serotonin is primarily found in the gastrointestinal tract (GI tract), blood platelets, and the central nervous system (CNS) of animals, including humans. It is popularly thought to be a contributor to feelings of well-being and happiness. This pathway summarizes the role of the antidepressant-sensitive serotonin (5-HT) transporter SERT (encoded by the SLC6A4 gene).

References:
- Chanrion B et al. (2007) Physical interaction between the serotonin transporter and neuronal nitric oxide synthase underlies reciprocal modulation of their activity. Proc Natl Acad Sci U S A. PMID 17452640
- Carneiro AM et al. (2008) Interactions between integrin alphaIIbbeta3 and the serotonin transporter regulate serotonin transport and platelet aggregation in mice and humans. J Clin Invest. PMID 18317590
- Carneiro AM et al. (2006) Serotonin-, protein kinase C-, and Hic-5-associated redistribution of the platelet serotonin transporter. J Biol Chem. PMID 16803896